Organism: Brucella canis ATCC 23365. Proteins placed by automatic annotation (unreviewed entries).

Sub-pathway: XMP from IMP
Step 1 of 1: IMP dehydrogenase (EC 1.1.1.205). Genes: guaB (BCAN_B0355, A9MEA1)
  IMP + NAD(+) + H2O = XMP + NADH + H(+) [RHEA:11708]

Pathway: XMP biosynthesis via de novo pathway (purine metabolism) in Brucella canis ATCC 23365.
